Pathway: RNA degradation - Ideonella dechloratans
KEGG pathway idc03018
Organism: Ideonella dechloratans (Prokaryotes > Bacteria > Betaproteobacteria > Ideonella)
Genes are placed on KEGG's reference pathway by orthology. The organism may not use every step.
Class: Genetic Information Processing > Folding, sorting and degradation

The correct processing, quality control and turnover of cellular RNA molecules are critical to many aspects in the expression of genetic information. In eukaryotes, two major pathways of mRNA decay exist and both pathways are initiated by poly(A) shortening of the mRNA. In the 5' to 3' pathway, this is followed by decapping which then permits the 5' to 3' exonucleolytic degradation of transcripts. In the 3' to 5' pathway, the exosome, a large multisubunit complex, plays a key role. The exosome exists in archaeal cells, too. In bacteria, endoribonuclease E, a key enzyme involved in RNA decay and processing, organizes a protein complex called degradosome. RNase E or R interacts with the phosphate-dependent exoribonuclease polynucleotide phosphorylase, DEAD-box helicases, and additional factors in the RNA-degrading complex.

[Genes]
LRM40_14040: RNA pyrophosphohydrolase [K08311; EC 3.6.1.-]
LRM40_05515: Rne/Rng family ribonuclease [K08300; EC 3.1.26.12]
eno (LRM40_11655): phosphopyruvate hydratase [K01689; EC 4.2.1.11]
pnp (LRM40_10305): polyribonucleotide nucleotidyltransferase [K00962; EC 2.7.7.8]
LRM40_05390: DEAD/DEAH box helicase [K11927; EC 5.6.2.7]
LRM40_12615: DEAD/DEAH box helicase [K11927; EC 5.6.2.7]
rnr (LRM40_11040): ribonuclease R [K12573; EC 3.1.13.1]
recQ (LRM40_17000): DNA helicase RecQ [K03654; EC 5.6.2.4]
rho (LRM40_12240): transcription termination factor Rho [K03628]
dnaK (LRM40_10880): molecular chaperone DnaK [K04043]
LRM40_14130: Hsp70 family protein [K04043]
groL (LRM40_14245): chaperonin GroEL [K04077; EC 5.6.1.7]
hfq (LRM40_11085): RNA chaperone Hfq [K03666]
ppk1 (LRM40_07770): polyphosphate kinase 1 [K00937; EC 2.7.4.1]
ppk2 (LRM40_08790): polyphosphate kinase 2 [K22468; EC 2.7.4.34]
ppk2 (LRM40_15005): polyphosphate kinase 2 [K22468; EC 2.7.4.34]
pcnB (LRM40_12515): polynucleotide adenylyltransferase PcnB [K00970; EC 2.7.7.19]
